DTTP biosynthesis in Trichoderma simmonsii

Class: Pyrimidine metabolism. Proteins placed by automatic annotation (unreviewed entries).

Member: thymidylate synthase (EC 2.1.1.45). Genes: H0G86_004478 (A0A8G0PDH0)
  dUMP + (6R)-5,10-methylene-5,6,7,8-tetrahydrofolate = 7,8-dihydrofolate + dTMP [RHEA:12104]
